EMBL GEMs Paraburkholderia rhizoxinica HKI 454: Threonine and Lysine Metabolism
Organism: Paraburkholderia rhizoxinica HKI 454
12 reactions and 12 genes.
The model file names no subsystems; reactions are grouped by the subsystem or pathway that their identifiers have in BiGG, VMH, KEGG or MetaCyc, so a group may be only a fragment of its pathway.

- L-Aspartate 4-semialdehyde + NADP+ + Phosphate <-> 4-Phospho-L-aspartate + H+ + NADPH in the cytosol. Aspartate-semialdehyde dehydrogenase (EC 1.2.1.11), encoded by WP_013435837.1.
- L-Aspartate + ATP <-> 4-Phospho-L-aspartate + ADP in the cytosol. Aspartate kinase (EC 2.7.2.4), encoded by WP_013435652.1.
- L-Allo-threonine + NADP+ <-> L-2-Amino-3-oxobutanoate + H+ + NADPH in the cytosol. L-allo-threonine dehydrogenase (EC 1.1.1.381), no gene assigned.
- L-Aspartate 4-semialdehyde + Pyruvate -> 2,3-Dihydrodipicolinate + H+ + 2 H2O in the cytosol. Dihydrodipicolinate synthase, encoded by WP_013435688.1.
- 2,3-Dihydrodipicolinate + H+ + NADPH -> NADP+ + 2,3,4,5-Tetrahydrodipicolinate in the cytosol. Dihydrodipicolinate reductase (NADPH) (EC 1.3.1.26), encoded by WP_041753017.1.
- H2O + Succinyl-CoA + 2,3,4,5-Tetrahydrodipicolinate -> CoA + N-Succinyl-2-L-amino-6-oxoheptanedioate in the cytosol. Tetrahydrodipicolinate succinylase (EC 2.3.1.117), encoded by WP_041753475.1.
- 2-Oxoglutarate + N-Succinyl-LL-2,6-diaminoheptanedioate <-> L-Glutamate + N-Succinyl-2-L-amino-6-oxoheptanedioate in the cytosol. Succinyldiaminopimelate transaminase (EC 2.6.1.17), encoded by WP_013434330.1 or WP_013435242.1.
- ATP + L-Homoserine -> ADP + H+ + O-Phospho-L-homoserine in the cytosol. Homoserine kinase (EC 2.7.1.39), encoded by WP_013434656.1.
- H2O + O-Phospho-L-homoserine -> Phosphate + L-Threonine in the cytosol. Threonine synthase (EC 4.2.3.1), encoded by WP_013435158.1.
- H2O + N-Succinyl-LL-2,6-diaminoheptanedioate -> LL-2,6-Diaminoheptanedioate + Succinate in the cytosol. Succinyl-diaminopimelate desuccinylase (EC 3.5.1.18), encoded by WP_013435239.1.
- LL-2,6-Diaminoheptanedioate <-> Meso-2,6-Diaminoheptanedioate in the cytosol. Diaminopimelate epimerase (EC 5.1.1.7), encoded by WP_041753919.1.
- Meso-2,6-Diaminoheptanedioate + H+ -> CO2 + L-Lysine in the cytosol. Diaminopimelate decarboxylase (EC 4.1.1.20), encoded by WP_013434821.1.

Genes: WP_013435837.1, WP_013435652.1, WP_013434821.1, WP_041753919.1, WP_041753017.1, WP_013435688.1, WP_013434656.1, WP_013435239.1, WP_013434330.1, WP_013435242.1, WP_041753475.1, WP_013435158.1